One subsystem of EMBL GEMs Desulfuromonas thiophila DSM 8987, a genome-scale metabolic model of Desulfuromonas thiophila DSM 8987: 15 reactions and 10 genes.
The model file names no subsystems; reactions are grouped by the subsystem or pathway that their identifiers have in BiGG, VMH, KEGG or MetaCyc, so a group may be only a fragment of its pathway.

- H+ + 2 Pyruvate → (S)-2-Acetolactate + CO2 in the cytosol. Acetolactate synthase (EC 2.2.1.6), encoded by WP_092077224.1 and WP_092077226.1.
- (R)-2,3-Dihydroxy-3-methylbutanoate + NADP+ ⇌ (S)-2-Acetolactate + H+ + NADPH in the cytosol. Ketol-acid reductoisomerase (2,3-dihydroxy-3-methylbutanoate) (EC 1.1.1.86), encoded by WP_092079149.1.
- (R)-2,3-Dihydroxy-3-methylbutanoate → 3-Methyl-2-oxobutanoate + H2O in the cytosol. Dihydroxy-acid dehydratase (2,3-dihydroxy-3-methylbutanoate) (EC 4.2.1.9), encoded by WP_092077228.1.
- 3-Methyl-2-oxobutanoate + Acetyl-CoA + H2O → 3-Carboxy-3-hydroxy-4-methylpentanoate + CoA + H+ in the cytosol. 2-isopropylmalate synthase (EC 2.3.3.13), encoded by WP_092077218.1.
- 2-Isopropylmaleate + H2O ⇌ 3-Carboxy-3-hydroxy-4-methylpentanoate in the cytosol. 2-isopropylmalate hydratase (EC 4.2.1.33), encoded by WP_092077214.1 and WP_092077216.1.
- 2-Oxoglutarate + L-Valine ⇌ 3-Methyl-2-oxobutanoate + L-Glutamate in the cytosol. Valine transaminase (EC 2.6.1.6), encoded by WP_092075606.1.
- 2-Oxoglutarate + L-Isoleucine ⇌ (S)-3-Methyl-2-oxopentanoate + L-Glutamate in the cytosol. Isoleucine transaminase (EC 2.6.1.42), encoded by WP_092075606.1.
- 2-Oxoglutarate + L-Leucine ⇌ 4-Methyl-2-oxopentanoate + L-Glutamate in the cytosol. Leucine transaminase (EC 2.6.1.67), encoded by WP_092075606.1.
- 3-Carboxy-2-hydroxy-4-methylpentanoate + NAD+ → 3-Carboxy-4-methyl-2-oxopentanoate + H+ + NADH in the cytosol. 3-isopropylmalate dehydrogenase (EC 1.1.1.85), encoded by WP_092077462.1.
- 3-Carboxy-4-methyl-2-oxopentanoate + H+ → 4-Methyl-2-oxopentanoate + CO2 in the cytosol. 2-Oxo-4-methyl-3-carboxypentanoate decarboxylation (EC 1.1.1.85), spontaneous (no gene).
- 3-Carboxy-2-hydroxy-4-methylpentanoate ⇌ 2-Isopropylmaleate + H2O in the cytosol. 3-isopropylmalate dehydratase (EC 4.2.1.33), encoded by WP_092077214.1 and WP_092077216.1.
- L-Threonine → 2-Oxobutanoate + Ammonium in the cytosol. L-threonine deaminase (EC 4.3.1.19), encoded by WP_092077699.1.
- 2-Oxobutanoate + H+ + Pyruvate → (S)-2-Aceto-2-hydroxybutanoate + CO2 in the cytosol. 2-aceto-2-hydroxybutanoate synthase (EC 2.2.1.6), encoded by WP_092077224.1 and WP_092077226.1.
- (S)-2-Aceto-2-hydroxybutanoate + H+ + NADPH ⇌ (R)-2,3-Dihydroxy-3-methylpentanoate + NADP+ in the cytosol. Ketol-acid reductoisomerase (2-Acetolactate) (EC 1.1.1.86), encoded by WP_092079149.1.
- (R)-2,3-Dihydroxy-3-methylpentanoate → (S)-3-Methyl-2-oxopentanoate + H2O in the cytosol. Dihydroxy-acid dehydratase (2,3-dihydroxy-3-methylpentanoate) (EC 4.2.1.9), encoded by WP_092077228.1.

Genes: WP_092077224.1, WP_092077226.1, WP_092077228.1, WP_092075606.1, WP_092077462.1, WP_092077214.1, WP_092077216.1, WP_092077218.1, WP_092079149.1, WP_092077699.1

Subsystem: Valine, leucine, and isoleucine metabolism